A KEGG organism pathway
Organism: Thermotoga maritima MSB8 (Prokaryotes > Bacteria > Thermotogota > Thermotoga)
Genes are placed on KEGG's reference pathway by orthology. The organism may not use every step.

Genes:
- THMA_0509: DNA polymerase III subunit epsilon [K02342; EC 2.7.7.7]
- THMA_0471: DNA polymerase III subunit alpha [K02337; EC 2.7.7.7]
- polC (THMA_0590): DNA polymerase III PolC [K03763; EC 2.7.7.7]
- THMA_0701: DNA polymerase III subunits gamma and tau [K02343; EC 2.7.7.7]
- THMA_0790: DNA polymerase III subunit gamma [K02343; EC 2.7.7.7]
- THMA_0182: DNA polymerase III subunit delta [K02340; EC 2.7.7.7]
- THMA_0269: DNA polymerase III subunit beta [K02338; EC 2.7.7.7]
- THMA_1778: DNA helicase [K02314; EC 5.6.2.3]
- THMA_1482: DNA primase [K02316; EC 2.7.7.101]
- THMA_0620: single-stranded DNA-binding protein [K03111]
- THMA_0937: ribonuclease HII [K03470; EC 3.1.26.4]
- THMA_1660: DNA polymerase [K02335; EC 2.7.7.7]
- ligA (THMA_0096): NAD-dependent DNA ligase LigA [K01972; EC 6.5.1.2]

Name of this pathway: DNA replication - Thermotoga maritima MSB8
KEGG pathway tmw03030
Class: Genetic Information Processing > Replication and repair

A complex network of interacting proteins and enzymes is required for DNA replication. Generally, DNA replication follows a multistep enzymatic pathway. At the DNA replication fork, a DNA helicase (DnaB or MCM complex) precedes the DNA synthetic machinery and unwinds the duplex parental DNA in cooperation with the SSB or RPA. On the leading strand, replication occurs continuously in a 5 to 3 direction, whereas on the lagging strand, DNA replication occurs discontinuously by synthesis and joining of short Okazaki fragments. In prokaryotes, the leading strand replication apparatus consists of a DNA polymerase (pol III core), a sliding clamp (beta), and a clamp loader (gamma delta complex). The DNA primase (DnaG) is needed to form RNA primers. Normally, during replication of the lagging-strand DNA template, an RNA primer is removed either by an RNase H or by the 5 to 3 exonuclease activity of DNA pol I, and the DNA ligase joins the Okazaki fragments. In eukaryotes, three DNA polymerases (alpha, delta, and epsilon) have been identified. DNA primase forms a permanent complex with DNA polymerase alpha. PCNA and RFC function as a clamp and a clamp loader. FEN 1 and RNase H1 remove the RNA from the Okazaki fragments and DNA ligase I joins the DNA.
